# Ribosome - Phaeobacter inhibens DSM 17395
KEGG pathway pga03010
Organism: Phaeobacter inhibens DSM 17395 (Prokaryotes > Bacteria > Alphaproteobacteria > Phaeobacter)
Genes are placed on KEGG's reference pathway by orthology. The organism may not use every step.
Class: Genetic Information Processing > Translation

[Genes]
- rrsA (PGA1_c00110): 16S ribosomal RNA [K01977]
- rrsB (PGA1_c25700): 16S ribosomal RNA [K01977]
- rrsC (PGA1_c28650): 16S ribosomal RNA [K01977]
- rrsD (PGA1_c32370): 16S ribosomal RNA [K01977]
- rrlA (PGA1_c00140): 23S ribosomal RNA [K01980]
- rrlB (PGA1_c25670): 23S ribosomal RNA [K01980]
- rrlC (PGA1_c28620): 23S ribosomal RNA [K01980]
- rrlD (PGA1_c32340): 23S ribosomal RNA [K01980]
- rrfA (PGA1_c00150): 5S ribosomal RNA [K01985]
- rrfB (PGA1_c25660): 5S ribosomal RNA [K01985]
- rrfC (PGA1_c28610): 5S ribosomal RNA [K01985]
- rrfD (PGA1_c32330): 5S ribosomal RNA [K01985]
- rpsA (PGA1_c04830): 30S ribosomal protein S1 [K02945]
- rpsB (PGA1_c15570): 30S ribosomal protein S2 [K02967]
- rpsC (PGA1_c01620): 30S ribosomal protein S3 [K02982]
- rpsD (PGA1_c25280): 30S ribosomal protein S4 [K02986]
- rpsE (PGA1_c01770): 30S ribosomal protein S5 [K02988]
- rpsF (PGA1_c18090): 30S ribosomal protein S6 [K02990]
- rpsG (PGA1_c01500): 30S ribosomal protein S7 [K02992]
- rpsH (PGA1_c01740): 30S ribosomal protein S8 [K02994]
- rpsI (PGA1_c14520): 30S ribosomal protein S9 [K02996]
- rpsJ (PGA1_c01540): 30S ribosomal protein S10 [K02946]
- rpsK (PGA1_c01890): 30S ribosomal protein S11 [K02948]
- rpsL (PGA1_c01490): 30S ribosomal protein S12 [K02950]
- rpsM (PGA1_c01880): 30S ribosomal protein S13 [K02952]
- rpsN (PGA1_c01730): 30S ribosomal protein S14 [K02954]
- rpsO (PGA1_c32980): 30S ribosomal protein S15 [K02956]
- rpsP (PGA1_c00570): 30S ribosomal protein S16 [K02959]
- rpsQ (PGA1_c01690): 30S ribosomal protein S17 [K02961]
- rpsR (PGA1_c18100): 30S ribosomal protein S18 [K02963]
- rpsS (PGA1_c01600): 30S ribosomal protein S19 [K02965]
- rpsT (PGA1_c36510): 30S ribosomal protein S20 [K02968]
- rpsU2 (PGA1_c30380): 30S ribosomal protein S21 [K02970]
- rplA (PGA1_c01400): 50S ribosomal protein L1 [K02863]
- rplB (PGA1_c01590): 50S ribosomal protein L2 [K02886]
- rplC (PGA1_c01550): 50S ribosomal protein L3 [K02906]
- rplD (PGA1_c01560): 50S ribosomal protein L4 [K02926]
- rplE (PGA1_c01720): 50S ribosomal protein L5 [K02931]
- rplF (PGA1_c01750): 50S ribosomal protein L6 [K02933]
- rplI (PGA1_c18110): 50S ribosomal protein L9 [K02939]
- rplJ (PGA1_c01410): 50S ribosomal protein L10 [K02864]
- rplK (PGA1_c01380): 50S ribosomal protein L11 [K02867]
- rplL (PGA1_c01420): 50S ribosomal protein L7/L12 [K02935]
- rplM (PGA1_c14510): 50S ribosomal protein L13 [K02871]
- rplN (PGA1_c01700): 50S ribosomal protein L14 [K02874]
- rplO (PGA1_c01850): 50S ribosomal protein L15 [K02876]
- rplP (PGA1_c01630): 50S ribosomal protein L16 [K02878]
- rplQ (PGA1_c01910): 50S ribosomal protein L17 [K02879]
- rplR (PGA1_c01760): 50S ribosomal protein L18 [K02881]
- rplS (PGA1_c00510): 50S ribosomal protein L19 [K02884]
- rplT (PGA1_c07000): 50S ribosomal protein L20 [K02887]
- rplU (PGA1_c15470): 50S ribosomal protein L21 [K02888]
- rplV (PGA1_c01610): 50S ribosomal protein L22 [K02890]
- rplW (PGA1_c01570): 50S ribosomal protein L23 [K02892]
- rplX (PGA1_c01710): 50S ribosomal protein L24 [K02895]
- rplY (PGA1_c04910): 50S ribosomal protein L25 [K02897]
- rpmA (PGA1_c15480): 50S ribosomal protein L27 [K02899]
- rpmB (PGA1_c24170): 50S ribosomal protein L28 [K02902]
- rpmC (PGA1_c01680): 50S ribosomal protein L29 [K02904]
- rpmD (PGA1_c01780): 50S ribosomal protein L30 [K02907]
- rpmE (PGA1_c00500): 50S ribosomal protein L31 [K02909]
- rpmF (PGA1_c11255): 50S ribosomal protein L32 [K02911]
- rpmG (PGA1_c21940): 50S ribosomal protein L33 [K02913]
- rpmH (PGA1_c02150): 50S ribosomal protein L34 [K02914]
- rpmI (PGA1_c06990): 50S ribosomal protein L35 [K02916]
- rpmJ (PGA1_c32500): 50S ribosomal protein L36 [K02919]
